2339233.3 (emmamglass/ProbioticsAndWomensHealth): Fructose and mannose metabolism
Organism: Enterobacter chuandaensis
24 reactions and 48 genes.
The model file names no subsystems; reactions are grouped by the subsystem or pathway that their identifiers have in BiGG, VMH, KEGG or MetaCyc, so a group may be only a fragment of its pathway.
Gene identifiers with a prefix, such as stm:STM2084, appear to be sequence matches in KEGG and can belong to other species.

reaction | equation | compartment | EC | gene rule | PMID
rxn33633_c: Mannose-1-Phosphate Guanylyltransferase | D-Mannose1-phosphate + GTP => GDP-mannose + PPi | cytosol | 2.7.7.13 | stm:STM2084 or ebg:FAI37_14485 or ful:C4N20_04100 | -
rxn38114_c: GDP-D-mannose 4,6-dehydratase | GDP-mannose => GDP-4-dehydro-D-rhamnose + H2O | cytosol | 4.2.1.47 | enc:ECL_03376 | -
rxn32399_c: GDP-L-fucose synthase | NADPH + H+ + GDP-4-dehydro-D-rhamnose <=> GDP-L-fucose + NADP | cytosol | 1.1.1.271 | enc:ECL_03375 | -
rxn15351_c: Protein-N(pai)-phosphohistidine:sugar N(pai)-phosphotransferase | beta-D-Mannose + Protein N-pros-phosphohistidine <=> D-mannose-6-phosphate + Protein histidine | cytosol | 2.7.1.69 | ecle:ECNIH2_13270 or lzh:D1B17_12095 or eclz:LI64_12820 or enc:ECL_01486 | -
rxn32684_c: D-mannose-6-phosphate aldose-ketose-isomerase | D-mannose-6-phosphate <=> 6-O-phosphonato-beta-D-fructofuranose | cytosol | 5.3.1.8 | lni:CWR52_02360 | -
rxn32658_c: ATP:D-fructose 6-phosphotransferase | ATP + D-Fructose <=> ADP + H+ + 6-O-phosphonato-beta-D-fructofuranose | cytosol | 2.7.1.1, 2.7.1.4 | enx:NI40_004440 or ebg:FAI37_17875 | -
rxn15354_c: D-Mannitol-1-Phosphate:Nad+ 5-Oxidoreductase | NAD + D-mannitol-1-phosphate <=> NADH + H+ + 6-O-phosphonato-beta-D-fructofuranose | cytosol | 1.1.1.140 | eclz:LI64_21050 | -
rxn32754_c: D-Mannose 6-phosphate 1,6-phosphomutase | D-Mannose1-phosphate <=> D-mannose-6-phosphate | cytosol | 5.4.2.8 | kie:NCTC12125_00636 or eau:DI57_04585 | -
rxn06348_c: Protein-N(pai)-phosphohistidine:sugar N(pai)-phosphotransferase | D-Fructose + Protein N-pros-phosphohistidine <=> D-fructose-1-phosphate + Protein histidine | cytosol | 2.7.1.69 | erh:ERH_0005 or lpx:ASU28_14160 or cbar:PATL70BA_1104 or dca:Desca_2700 or ebg:FAI37_14010 or pft:JBW_02578 or vvy:VVA1392 or ecle:ECNIH2_03440 | -
rxn38459_c: D-Fructose 1-phosphate D-glyceraldehyde-3-phosphate-lyase | D-fructose-1-phosphate <=> Glycerone-phosphate + D-Glyceraldehyde | cytosol | 4.1.2.13 | dov:DSCO28_33870 or eas:Entas_3602 or enc:ECL_03410 or ebg:FAI37_04905 | -
rxn01621_c: L-Rhamnulose-1-phosphate lactaldehyde-lyase | L-Rhamnulose 1-phosphate <=> Glycerone-phosphate + L-Lactaldehyde | cytosol | 4.1.2.19 | ecly:LI62_24430 | -
rxn00780_c: ATP:D-glyceraldehyde 3-phosphotransferase | D-Glyceraldehyde + ATP <=> ADP + H+ + Glyceraldehyde3-phosphate | cytosol | 2.7.1.28 | ebg:FAI37_09195 | -
rxn30019_c: Fructose-1-Phosphate Kinase | ATP + D-fructose-1-phosphate <=> ADP + H+ + D-fructose-1,6-bisphosphate | cytosol | 2.7.1.56 | ebg:FAI37_14005 | -
rxn06224_c: Protein-N(pai)-phosphohistidine:sugar N(pai)-phosphotransferase | D-Mannitol + Protein N-pros-phosphohistidine <=> 1-O-phosphonato-D-mannitol + Protein histidine | cytosol | 2.7.1.69 | hau:Haur_1527 or dat:HRM2_08670 or ebg:FAI37_05920 | -
rxn06983_c: Protein-N(pai)-phosphohistidine:sugar N(pai)-phosphotransferase | Sorbitol + Protein N-pros-phosphohistidine <=> D-mannitol-1-phosphate + Protein histidine | cytosol | 2.7.1.69 | ebg:FAI37_11620 or eau:DI57_01745 or eau:DI57_01735 | -
rxn15656_c: D-sorbitol-6-phosphate:NAD 2-oxidoreductase | NAD + D-mannitol-1-phosphate <=> NADH + H+ + D-fructose-6-phosphate | cytosol | 1.1.1.140 | enx:NI40_017375 | -
rxn00634_c: D-Glucitol:NAD+ 2-oxidoreductase | Sorbitol + NAD <=> NADH + H+ + D-Fructose | cytosol | 1.1.1.124, 1.1.1.138, 1.1.1.14 | lpil:LIP_2200 | -
rxn15088_c: beta-D-Fructan fructohydrolase | Levan + H2O <=> D-Fructose | cytosol | 3.2.1.80 | marf:CJ739_2575 | -
rxn00629_c: D-Mannitol:NAD+ 2-oxidoreductase | NAD + D-Mannitol <=> NADH + H+ + D-Fructose | cytosol | 1.1.1.11, 1.1.1.124, 1.1.1.138 | psts:E05_23030 | -
rxn32387_c: alpha-D-Glucose aldose-ketose-isomerase | ALPHA-D-GLUCOSE <=> D-Fructose | cytosol | 5.3.1.5 | eec:EcWSU1_00171 | -
rxn08113_c: D-Allose-6-Phosphate Aldose-Ketose-Isomerase | D-Allose 6-phosphate <=> Allulose 6-phosphate | cytosol | 5.3.1.- | seh:SeHA_C3259 or pcay:FRD00_24375 or sde:Sde_0612 or hor:Hore_17930 | -
rxn15338_c: L-Rhamnose ketol-isomerase | alpha-L-Rhamnose <=> L-Rhamnulose | cytosol | 5.3.1.14 | ecli:ECNIH5_21600 | -
rxn02161_c: ATP:L-rhamnulose 1-phosphotransferase | L-Rhamnulose + ATP <=> ADP + H+ + L-Rhamnulose 1-phosphate | cytosol | 2.7.1.5 | ebg:FAI37_07175 | -
rxn04037_c: alpha-D-mannosyl-3-phosphoglycerate phosphohydrolase | 2-(alpha-D-Mannosyl)-3-phosphoglycerate + H2O => alpha-Mannosylglycerate + Phosphate | cytosol | 3.1.3.70 | ebg:FAI37_15020 | -